L-tryptophan biosynthesis in Hymenobacter aquaticus

Class: Amino-acid biosynthesis. Proteins placed by automatic annotation (unreviewed entries).

Sub-pathway: L-tryptophan from chorismate
Step 2 of 5: anthranilate phosphoribosyltransferase (EC 2.4.2.18). Genes: trpD (E5K00_06890, A0A4Z0Q677)
  N-(5-phospho-beta-D-ribosyl)anthranilate + diphosphate = 5-phospho-alpha-D-ribose 1-diphosphate + anthranilate [RHEA:11768]
Step 3 of 5: phosphoribosylanthranilate isomerase (EC 5.3.1.24). Genes: trpF (E5K00_06880, A0A4Z0Q9S4)
  N-(5-phospho-beta-D-ribosyl)anthranilate = 1-(2-carboxyphenylamino)-1-deoxy-D-ribulose 5-phosphate [RHEA:21540]
Step 4 of 5: indole-3-glycerol-phosphate synthase (EC 4.1.1.48). Genes: trpC (E5K00_06885, A0A4Z0Q7Y3)
  1-(2-carboxyphenylamino)-1-deoxy-D-ribulose 5-phosphate + H(+) = (1S,2R)-1-C-(indol-3-yl)glycerol 3-phosphate + CO2 + H2O [RHEA:23476]
Step 5 of 5: tryptophan synthase (EC 4.2.1.20). Genes: trpB (E5K00_06875, A0A4Z0Q4D2), trpA (E5K00_06870, A0A4Z0Q4E9)
  (1S,2R)-1-C-(indol-3-yl)glycerol 3-phosphate + L-serine = D-glyceraldehyde 3-phosphate + L-tryptophan + H2O [RHEA:10532]
